One subsystem of EMBL GEMs Sphingobacterium deserti ACCC 05744, a genome-scale metabolic model of Sphingobacterium deserti ACCC 05744: 83 reactions and 4 genes.
The model file names no subsystems; reactions are grouped by the subsystem or pathway that their identifiers have in BiGG, VMH, KEGG or MetaCyc, so a group may be only a fragment of its pathway.

1. 3 hydroxyphenylacetic acid transport via diffusion extracellular to periplasm
   3 Hydroxyphenylacetic acid [extracellular space] ⇌ 3 Hydroxyphenylacetic acid [periplasm]
   Genes: WP_037502267.1

2. Acetate transport via diffusion (extracellular to periplasm)
   Acetate [extracellular space] ⇌ Acetate [periplasm]
   Genes: WP_037495042.1 or WP_037501412.1

3. Alpha-ketoglutarate transport via diffusion (extracellular to periplasm)
   2-Oxoglutarate [extracellular space] ⇌ 2-Oxoglutarate [periplasm]

4. D-alanyl-D-alanine (DalaDala) transport via diffusion (extracellular to periplasm)
   D-Alanyl-D-alanine [extracellular space] ⇌ D-Alanyl-D-alanine [periplasm]

5. L-arabinose transport via diffusion (extracellular to periplasm)
   L-Arabinose [extracellular space] ⇌ L-Arabinose [periplasm]

6. Arsenite transport via diffusion (extracellular to periplasm)
   Arsenite [extracellular space] ⇌ Arsenite [periplasm]

7. Butyrate transport via diffusion (extracellular to periplasm)
   Butyrate (n-C4:0) [extracellular space] ⇌ Butyrate (n-C4:0) [periplasm]
   Genes: WP_037495042.1 or WP_037501412.1

8. Calcium (Ca+2) transport via diffusion (extracellular to periplasm), EC 3.6.3.8
   Calcium [extracellular space] ⇌ Calcium [periplasm]
   Genes: WP_037495042.1 or WP_037501412.1

9. Cadmium (Cd+2) transport via diffusion (extracellular to periplasm)
   Cadmium [extracellular space] ⇌ Cadmium [periplasm]
   Genes: WP_037495042.1 or WP_037501412.1

10. L-Cysteinylglycine transport via diffusion (extracellular to periplasm)
   Cys-Gly [extracellular space] ⇌ Cys-Gly [periplasm]

11. Choline transport via diffusion (extracellular to periplasm)
   Choline [extracellular space] ⇌ Choline [periplasm]

12. Citrate transport via diffusion (extracellular to periplasm)
   Citrate [extracellular space] ⇌ Citrate [periplasm]

13. Cellobiose transport transport via diffusion extracellular to periplasm
   Cellobiose [extracellular space] ⇌ Cellobiose [periplasm]
   Genes: WP_037502267.1

14. Cellobiose transport via permease
   Cellobiose [periplasm] → Cellobiose [cytosol]

15. Chloride (Cl-1) transport via diffusion (extracellular to periplasm)
   Chloride [extracellular space] ⇌ Chloride [periplasm]
   Genes: WP_037495042.1 or WP_037501412.1

16. CO2 transport via diffusion (extracellular to periplasm)
   CO2 [extracellular space] ⇌ CO2 [periplasm]
   Genes: WP_037495042.1 or WP_037501412.1

17. Cobalt (Co+2) transport via diffusion (extracellular to periplasm)
   Co2+ [extracellular space] ⇌ Co2+ [periplasm]
   Genes: WP_037495042.1 or WP_037501412.1

18. Copper (Cu+2) transport via diffusion (extracellular to periplasm)
   Cu2+ [extracellular space] ⇌ Cu2+ [periplasm]
   Genes: WP_037495042.1 or WP_037501412.1

19. Copper (Cu+1) transport via diffusion (extracellular to periplasm)
   Cu+ [extracellular space] ⇌ Cu+ [periplasm]
   Genes: WP_037495042.1 or WP_037501412.1

20. D-arabinose transport via diffusion (extracellular to periplasm)
   D Arabinose [extracellular space] ⇌ D Arabinose [periplasm]
   Genes: WP_037502267.1

21. Deoxyguanosine transport via diffusion (extracellular to periplasm)
   Deoxyguanosine [extracellular space] ⇌ Deoxyguanosine [periplasm]

22. Deoxyinosine transport via diffusion (extracellular to periplasm)
   Deoxyinosine [extracellular space] ⇌ Deoxyinosine [periplasm]

23. Ethanol transport via diffusion (extracellular to periplasm)
   Ethanol [extracellular space] ⇌ Ethanol [periplasm]
   Genes: WP_037495042.1 or WP_037501412.1

24. Iron (II) transport via diffusion (extracellular to periplasm)
   Fe2+ [extracellular space] ⇌ Fe2+ [periplasm]
   Genes: WP_037495042.1 or WP_037501412.1

25. Iron (III) transport via diffusion (extracellular to periplasm)
   Fe3+ [extracellular space] ⇌ Fe3+ [periplasm]
   Genes: WP_037495042.1 or WP_037501412.1

26. Formate transport via diffusion (extracellular to periplasm)
   Formate [extracellular space] ⇌ Formate [periplasm]
   Genes: WP_037495042.1 or WP_037501412.1

27. L-fucose transport via diffusion (extracellular to periplasm)
   L-Fucose [extracellular space] ⇌ L-Fucose [periplasm]

28. Fumarate transport via diffusion (extracellular to periplasm)
   Fumarate [extracellular space] ⇌ Fumarate [periplasm]

29. D-glucose 1-phosphate transport via diffusion
   D-Glucose 1-phosphate [extracellular space] ⇌ D-Glucose 1-phosphate [periplasm]

30. Glycero-3-phosphoethanolamine transport via diffusion (extracellular to periplasm)
   Sn-Glycero-3-phosphoethanolamine [extracellular space] ⇌ Sn-Glycero-3-phosphoethanolamine [periplasm]

31. Glycerophoglycerol transport via diffusion (extracellular to periplasm)
   Glycerophosphoglycerol [extracellular space] ⇌ Glycerophosphoglycerol [periplasm]

32. D-galactose 1-phosphate transport via diffusion (extracellular to periplasm)
   Alpha-D-Galactose 1-phosphate [extracellular space] ⇌ Alpha-D-Galactose 1-phosphate [periplasm]

33. Beta D-galactose transport via diffusion (extracellular to periplasm)
   Beta D-Galactose [extracellular space] ⇌ Beta D-Galactose [periplasm]

34. L-galactonate transport via diffusion (extracellular to periplasm)
   L-Galactonate [extracellular space] ⇌ L-Galactonate [periplasm]

35. D-galacturonate transport via diffusion (extracellular to periplasm)
   D-Galacturonate [extracellular space] ⇌ D-Galacturonate [periplasm]
   Genes: WP_037495042.1 or WP_037501412.1

36. D-glucuronat transport via diffusion (extracellular to periplasm)
   D-Glucuronate [extracellular space] ⇌ D-Glucuronate [periplasm]
   Genes: WP_037495042.1 or WP_037501412.1

37. L-glutamine transport via diffusion (extracellular to periplasm)
   L-Glutamine [extracellular space] ⇌ L-Glutamine [periplasm]

38. Glycerol transport via diffusion (extracellular to periplasm)
   Glycerol [extracellular space] ⇌ Glycerol [periplasm]
   Genes: WP_037495042.1 or WP_037501412.1

39. Guanosine transport via diffusion (extracellular to periplasm)
   Guanosine [extracellular space] ⇌ Guanosine [periplasm]

40. Glutathione transport via diffusion (extracellular to periplasm)
   Reduced glutathione [extracellular space] ⇌ Reduced glutathione [periplasm]

41. H2O transport via diffusion (extracellular to periplasm)
   H2O [extracellular space] ⇌ H2O [periplasm]
   Genes: WP_037495042.1 or WP_037498452.1 or WP_037501412.1 (can also be spontaneous)

42. H2s transport via diffusion (extracellular to periplasm)
   Hydrogen sulfide [extracellular space] ⇌ Hydrogen sulfide [periplasm]

43. Hydrogen transport via diffusion (extracellular to periplasm)
   H2 [extracellular space] ⇌ H2 [periplasm]
   Genes: WP_037495042.1 or WP_037501412.1

44. Proton transport via diffusion (extracellular to periplasm)
   H+ [extracellular space] ⇌ H+ [periplasm]
   Genes: WP_037495042.1 or WP_037501412.1

45. Hypoxanthine transport via diffusion (extracellular to periplasm)
   Hypoxanthine [extracellular space] ⇌ Hypoxanthine [periplasm]
   Genes: WP_037495042.1 or WP_037501412.1

46. Citrate transport via diffusion extracellular to periplasm
   Isocitrate [extracellular space] ⇌ Isocitrate [periplasm]

47. L-isoleucine transport via diffusion (extracellular to periplasm)
   L-Isoleucine [extracellular space] ⇌ L-Isoleucine [periplasm]
   Genes: WP_037495042.1 or WP_037501412.1

48. Inositol transport via diffusion (extracellular to periplasm)
   Myo-Inositol [extracellular space] ⇌ Myo-Inositol [periplasm]

49. Potassium transport via diffusion (extracellular to periplasm)
   Potassium [extracellular space] ⇌ Potassium [periplasm]
   Genes: WP_037495042.1 or WP_037501412.1

50. L-alanyl-D-glutamate transport via diffusion (extracellular to periplasm)
   L-alanine-D-glutamate [extracellular space] ⇌ L-alanine-D-glutamate [periplasm]

51. L-alanyl-L-glutamate transport via diffusion (extracellular to periplasm)
   L-alanine-L-glutamate [extracellular space] ⇌ L-alanine-L-glutamate [periplasm]

52. L-leucine transport via diffusion (extracellular to periplasm)
   L-Leucine [extracellular space] ⇌ L-Leucine [periplasm]
   Genes: WP_037495042.1 or WP_037501412.1

53. L-Lyxose transport via diffusion (extracellular to periplasm)
   L-Lyxose [extracellular space] ⇌ L-Lyxose [periplasm]

54. D-Malate transport via diffusion (extracellular to periplasm)
   D-Malate [extracellular space] ⇌ D-Malate [periplasm]

55. Malate transport via diffusion (extracellular to periplasm)
   L-Malate [extracellular space] ⇌ L-Malate [periplasm]

56. Melibiose transport via diffusion (extracellular to periplasm)
   Melibiose [extracellular space] ⇌ Melibiose [periplasm]

57. Methanol transport via diffusion (extracellular to periplasm)
   Methanol [extracellular space] ⇌ Methanol [periplasm]
   Genes: WP_037495042.1 or WP_037501412.1

58. L-methionine transport via diffusion (extracellular to periplasm)
   L-Methionine [extracellular space] ⇌ L-Methionine [periplasm]

59. Magnesium (Mg+2) transport via diffusion (extracellular to periplasm)
   Magnesium [extracellular space] ⇌ Magnesium [periplasm]
   Genes: WP_037495042.1 or WP_037501412.1

60. Manganese (Mn+2) transport via diffusion (extracellular to periplasm)
   Mn2+ [extracellular space] ⇌ Mn2+ [periplasm]
   Genes: WP_037495042.1 or WP_037501412.1

61. Sodium transport via diffusion (extracellular to periplasm)
   Sodium [extracellular space] ⇌ Sodium [periplasm]
   Genes: WP_037495042.1 or WP_037501412.1

62. Ammonia transport via diffusion (extracellular to periplasm)
   Ammonium [extracellular space] ⇌ Ammonium [periplasm]
   Genes: WP_037495042.1 or WP_037501412.1 (can also be spontaneous)

63. Nickel transport via diffusion (extracellular to periplasm)
   Nickel [extracellular space] ⇌ Nickel [periplasm]
   Genes: WP_037495042.1 or WP_037501412.1

64. Nitrite transport via diffusion (extracellular to periplasm)
   Nitrite [extracellular space] ⇌ Nitrite [periplasm]
   Genes: WP_037495042.1 or WP_037501412.1

65. Nitrate transport via diffusion (extracellular to periplasm)
   Nitrate [extracellular space] ⇌ Nitrate [periplasm]
   Genes: WP_037495042.1 or WP_037501412.1

66. Oxaloacetate transport via diffusion extracellular to periplasm, EC 5.3.2.2
   Oxaloacetate [extracellular space] ⇌ Oxaloacetate [periplasm]

67. Orotate transport via diffusion (extracellular to periplasm)
   Orotate [extracellular space] ⇌ Orotate [periplasm]

68. L-phenylalanine transport via diffusion (extracellular to periplasm)
   L-Phenylalanine [extracellular space] ⇌ L-Phenylalanine [periplasm]

69. Phosphate transport via diffusion (extracellular to periplasm)
   Phosphate [extracellular space] ⇌ Phosphate [periplasm]
   Genes: WP_037495042.1 or WP_037501412.1

70. Propionate transport via diffusion
   Propionate (n-C3:0) [extracellular space] ⇌ Propionate (n-C3:0) [periplasm]
   Genes: WP_037495042.1 or WP_037501412.1

71. L-Prolinylglycine transport via diffusion (extracellular to periplasm)
   L-Prolinylglycine [extracellular space] ⇌ L-Prolinylglycine [periplasm]

72. Pyruvate transport via diffusion (extracellular to periplasm)
   Pyruvate [extracellular space] ⇌ Pyruvate [periplasm]
   Genes: WP_037495042.1 or WP_037501412.1

73. Raffinose transport transport via diffusion extracellular to periplasm
   Raffinose [extracellular space] ⇌ Raffinose [periplasm]
   Genes: WP_037502267.1

74. L-rhamnose transport via diffusion (extracellular to periplasm)
   L-Rhamnose [extracellular space] ⇌ L-Rhamnose [periplasm]

75. Sulfite transport via diffusion (extracellular to periplasm)
   Sulfite [extracellular space] ⇌ Sulfite [periplasm]
   Genes: WP_037495042.1 or WP_037501412.1

76. Sulfate transport via diffusion (extracellular to periplasm)
   Sulfate [extracellular space] ⇌ Sulfate [periplasm]
   Genes: WP_037495042.1 or WP_037501412.1

77. Succinate transport via diffusion (extracellular to periplasm)
   Succinate [extracellular space] ⇌ Succinate [periplasm]

78. Taurine transport via diffusion (extracellular to periplasm)
   Taurine [extracellular space] ⇌ Taurine [periplasm]
   Genes: WP_037495042.1 or WP_037501412.1

79. L-tryptophan transport via diffusion (extracellular to periplasm)
   L-Tryptophan [extracellular space] ⇌ L-Tryptophan [periplasm]

80. Thiosulfate transport via diffusion (extracellular to periplasm)
   Thiosulfate [extracellular space] ⇌ Thiosulfate [periplasm]
   Genes: WP_037495042.1 or WP_037501412.1

81. L-valine transport via diffusion (extracellular to periplasm)
   L-Valine [extracellular space] ⇌ L-Valine [periplasm]
   Genes: WP_037495042.1 or WP_037501412.1

82. D-xylose transport via diffusion (extracellular to periplasm)
   D-Xylose [extracellular space] ⇌ D-Xylose [periplasm]

83. Zinc (Zn+2) transport via diffusion (extracellular to periplasm)
   Zinc [extracellular space] ⇌ Zinc [periplasm]
   Genes: WP_037495042.1 or WP_037501412.1

Subsystem: Transport, Outer Membrane Porin